A KEGG organism pathway
Organism: Dickeya fangzhongdai DSM 101947 (Prokaryotes > Bacteria > Enterobacteria > Dickeya)
Projected from a reference pathway through KEGG orthologs, so not all of it need apply to this organism.

[Reactions]
* Digalactosylceramide => Galactosylceramide. Digalactosylceramide + H2O <=> Galactosylceramide + D-Galactose (R04019, EC 3.2.1.22). Catalysed by alpha-galactosidase: CVE23_08510.
* Lactosylceramide => Glucosylceramide. Lactosylceramide + H2O <=> Glucosylceramide + D-Galactose (R03355, EC 3.2.1.23). Catalysed by beta-galactosidase: lacZ (CVE23_08055).
* alpha-D-Galactosyl-(1->4)-beta-D-galactosyl-(1->4)-beta-D-glucosyl-(1<->1)-ceramide => Lactosylceramide. alpha-D-Galactosyl-(1->4)-beta-D-galactosyl-(1->4)-beta-D-glucosyl-(1<->1)-ceramide + H2O <=> D-Galactose + Lactosylceramide (R03618, EC 3.2.1.22). Catalysed by alpha-galactosidase: CVE23_08510.

The pathway described above: Sphingolipid metabolism - Dickeya fangzhongdai DSM 101947
KEGG pathway dfn00600
Class: Metabolism > Lipid metabolism
